Organism: Idiomarina aquatica. Proteins placed by automatic annotation (unreviewed entries).

Member: enoyl-CoA hydratase (EC 4.2.1.17); 3-hydroxyacyl-CoA dehydrogenase (EC 1.1.1.35); 3-hydroxybutyryl-CoA epimerase (EC 5.1.2.3). Genes: fadJ (DEU29_10488, A0A4R6PKM1)
  a (3S)-3-hydroxyacyl-CoA = a (2E)-enoyl-CoA + H2O [RHEA:16105]
  a (3S)-3-hydroxyacyl-CoA + NAD(+) = a 3-oxoacyl-CoA + NADH + H(+) [RHEA:22432]
  a 4-saturated-(3S)-3-hydroxyacyl-CoA = a (3E)-enoyl-CoA + H2O [RHEA:20724]
  (3S)-3-hydroxybutanoyl-CoA = (3R)-3-hydroxybutanoyl-CoA [RHEA:21760]
Member: enoyl-CoA hydratase (EC 4.2.1.17); 3-hydroxyacyl-CoA dehydrogenase (EC 1.1.1.35); 3-hydroxybutyryl-CoA epimerase (EC 5.1.2.3); Delta(3)-Delta(2)-enoyl-CoA isomerase (EC 5.3.3.8). Genes: fadB (DEU29_12815, A0A4R6NW93)
  a (3S)-3-hydroxyacyl-CoA = a (2E)-enoyl-CoA + H2O [RHEA:16105]
  a (3S)-3-hydroxyacyl-CoA + NAD(+) = a 3-oxoacyl-CoA + NADH + H(+) [RHEA:22432]
  a 4-saturated-(3S)-3-hydroxyacyl-CoA = a (3E)-enoyl-CoA + H2O [RHEA:20724]
  (3S)-3-hydroxybutanoyl-CoA = (3R)-3-hydroxybutanoyl-CoA [RHEA:21760]
  a (3E)-enoyl-CoA = a 4-saturated (2E)-enoyl-CoA [RHEA:45228]
  a (3Z)-enoyl-CoA = a 4-saturated (2E)-enoyl-CoA [RHEA:45900]
Member: long-chain-acyl-CoA dehydrogenase (EC 1.3.8.8); medium-chain acyl-CoA dehydrogenase (EC 1.3.8.7). Genes: DEU29_11410 (A0A4R6P1A9), DEU29_104175 (A0A4R6PMZ1)
  a long-chain 2,3-saturated fatty acyl-CoA + oxidized [electron-transfer flavoprotein] + H(+) = a long-chain (2E)-enoyl-CoA + reduced [electron-transfer flavoprotein] [RHEA:17721]
  a medium-chain 2,3-saturated fatty acyl-CoA + oxidized [electron-transfer flavoprotein] + H(+) = a medium-chain (2E)-enoyl-CoA + reduced [electron-transfer flavoprotein] [RHEA:14477]
Member: acetyl-CoA C-acyltransferase (EC 2.3.1.16). Genes: fadA (DEU29_12816, A0A4R6P157)
  an acyl-CoA + acetyl-CoA = a 3-oxoacyl-CoA + CoA [RHEA:21564]

Pathway: fatty acid beta-oxidation (lipid metabolism) in Idiomarina aquatica.
